Organism: Psychrobacillus vulpis. Proteins placed by automatic annotation (unreviewed entries).

Sub-pathway: FMN from riboflavin (ATP route)
Step 1 of 1: riboflavin kinase (EC 2.7.1.26); FAD synthase (EC 2.7.7.2). Genes: ribF (FG384_05050, A0A544TU40)
  riboflavin + ATP = FMN + ADP + H(+) [RHEA:14357]
  FMN + ATP + H(+) = FAD + diphosphate [RHEA:17237]

Pathway: FMN biosynthesis (cofactor biosynthesis) in Psychrobacillus vulpis.
